Urea cycle in Aliirhizobium cellulosilyticum

Class: Nitrogen metabolism. Proteins placed by automatic annotation (unreviewed entries).

Sub-pathway: L-ornithine and urea from L-arginine
Step 1 of 1: arginase (EC 3.5.3.1). Genes: GGE31_003607 (A0A7W6SBI2)
  L-arginine + H2O = urea + L-ornithine [RHEA:20569]
